AGORA2 Bacillus pumilus SAFR 032: Glyoxylate and dicarboxylate metabolism
Organism: Bacillus pumilus SAFR 032
14 reactions and 14 genes.

1. 2-Hydroxy-3-oxoadipate glyoxylate-lyase (carboxylating)
   2-Hydroxy-3-oxoadipate + CO2 <=> 2-Oxoglutarate + glyoxylate + H+  (cytosol)
   Genes: menD [BPUM_RS13530]

2. glu-L[c]:ferredoxin oxidoreductase (transaminating), EC 1.4.7.1
   Oxidized ferredoxin + 2 L-glutamate <=> 2-Oxoglutarate + Reduced ferredoxin + L-glutamine  (cytosol)
   Genes: BPUM_RS03235

3. Glyoxylate Oxidase
   glyoxylate + H2O + NAD+ => 2 H+ + NADH + oxalate(2-)  (cytosol)
   Genes: BPUM_RS09335 or BPUM_RS08925 or BPUM_RS08925 [WP_012010175.1]

4. Glyoxylate:NADP+ oxidoreductase (CoA-oxalylating)
   CoA + glyoxylate + NADP+ <=> NADPH + oxalyl-CoA  (cytosol)
   Genes: BPUM_RS16460 [WP_012011538.1]

5. Glycolate dehydrogenase (NAD), EC 1.1.1.26
   glyoxylate + H+ + NADH => glycolate + NAD+  (cytosol)
   Genes: ((BPUM_RS14450 or BPUM_RS15475) and (BPUM_RS14450 or BPUM_RS15475)) or (BPUM_RS15475 or BPUM_RS14450)

6. Glycolate oxidase, EC 1.1.3.15
   glycolate + O2 => glyoxylate + Hydrogen peroxide  (cytosol)
   Genes: BPUM_RS09010 [WP_012010192.1] or (unknown gene and BPUM_RS09010)

7. Glycolate Dehydrogenase (NADP), EC 1.1.1.79
   glyoxylate + H+ + NADPH => glycolate + NADP+  (cytosol)
   Genes: (BPUM_RS14450 or BPUM_RS15475) and (BPUM_RS15475 or BPUM_RS14450)

8. Formate Dehydrogenase, EC 1.2.1.2
   Formate + NAD+ => CO2 + NADH  (cytosol)
   Genes: BPUM_RS16460 or BPUM_RS09175 or fdhD [BPUM_RS16450]

9. Glycoaldehyde:CO2 ligase, EC 4.1.1.40
   CO2 + glycolaldehyde => H+ + 3-hydroxypyruvate  (cytosol)
   Genes: BPUM_RS02845 [WP_012009086.1]

10. (R,R)-tartrate carboxy-lyase (D-glycerate-forming), EC 4.1.1.73
   H+ + L-tartrate <=> CO2 + D-glycerate  (cytosol)
   Genes: BPUM_RS02185 and BPUM_RS02185

11. tartronate semialdehyde reductase, NADP, EC 1.1.1.60
   2-Hydroxy-3-oxopropanoate + H+ + NADPH <=> D-glycerate + NADP+  (cytosol)
   Genes: (garR [BPUM_RS17630] or BPUM_RS06510 or garR [WP_012011754.1]) or (garR [BPUM_RS17630] or garR [WP_012011754.1] or BPUM_RS06510)

12. tartrate dehydrogenase, EC 1.1.1.93
   NAD+ + L-tartrate <=> H+ + NADH + Oxaloglycolate  (cytosol)
   Genes: (BPUM_RS02185 and BPUM_RS02185) or (BPUM_RS02185 or BPUM_RS02185 [WP_012008959.1])

13. meso-Tartaric acid:NAD+ oxidoreductase, EC 1.1.1.93
   NAD+ + meso-Tartrate <=> H+ + NADH + Oxaloglycolate  (cytosol)
   Genes: (BPUM_RS02185 and BPUM_RS02185) or (BPUM_RS02185 or BPUM_RS02185 [WP_012008959.1])

14. tartronate semialdehyde reductase irreversible
   2-Hydroxy-3-oxopropanoate + H+ + NADH => D-glycerate + NAD+  (cytosol)
   Genes: (garR [WP_012011754.1] or BPUM_RS06510 or garR [BPUM_RS17630]) or (BPUM_RS06510 or garR [WP_012011754.1] or garR [BPUM_RS17630])

Genes: menD, BPUM_RS16460, BPUM_RS09175, fdhD, BPUM_RS02845, BPUM_RS03235, BPUM_RS09335, BPUM_RS08925, BPUM_RS14450, BPUM_RS15475, BPUM_RS09010, BPUM_RS02185, garR, BPUM_RS06510